AGORA2 Collinsella aerofaciens ERR2221153: Glycine, serine, alanine, and threonine metabolism
Organism: Collinsella aerofaciens ERR2221153
10 reactions and 10 genes.

1. aspartate kinase, irreversible
   L-aspartate + ATP -> 4-Phospho-L-aspartate + ADP  (cytosol)
   Genes: ERR2221153.contigs.RAST.CDS.1811

2. aspartate-semialdehyde dehydrogenase, EC 1.2.1.11
   L-Aspartate 4-semialdehyde + NADP+ + phosphate <-> 4-Phospho-L-aspartate + H+ + NADPH  (cytosol)
   Genes: ERR2221153.contigs.RAST.CDS.1810

3. homoserine dehydrogenase (NADH), EC 1.1.1.3
   L-homoserine + NAD+ <-> L-Aspartate 4-semialdehyde + H+ + NADH  (cytosol)
   Genes: ERR2221153.contigs.RAST.CDS.469

4. homoserine dehydrogenase (NADPH), EC 1.1.1.3
   L-homoserine + NADP+ <-> L-Aspartate 4-semialdehyde + H+ + NADPH  (cytosol)
   Genes: ERR2221153.contigs.RAST.CDS.469

5. homoserine kinase, EC 2.7.1.39
   ATP + L-homoserine -> ADP + H+ + O-phosphonato-L-homoserine(2-)  (cytosol)
   Genes: ERR2221153.contigs.RAST.CDS.1814

6. Threonine Synthase, EC 4.2.3.1
   H2O + O-phosphonato-L-homoserine(2-) -> phosphate + L-threonine  (cytosol)
   Genes: ERR2221153.contigs.RAST.CDS.1812

7. Threonine Aldolase, EC 4.1.2.5
   L-threonine <-> Acetaldehyde + Glycine  (cytosol)
   Genes: ERR2221153.contigs.RAST.CDS.1262

8. 3-Phospho-D-glycerateNAD+ 2-oxidoreductase, EC 1.1.1.95
   3-Phospho-D-glycerate + NAD+ <-> 3-phosphonatooxypyruvate(3-) + H+ + NADH  (cytosol)
   Genes: ERR2221153.contigs.RAST.CDS.1529 or ERR2221153.contigs.RAST.CDS.1798

9. Phosphoserine Transaminase, EC 2.6.1.52
   3-phosphonatooxypyruvate(3-) + L-glutamate -> 2-Oxoglutarate + O-Phospho-L-serine  (cytosol)
   Genes: ERR2221153.contigs.RAST.CDS.1530

10. Phosphoserine Phosphatase (L-Serine), EC 3.1.3.3
   H2O + O-Phospho-L-serine -> phosphate + L-serine  (cytosol)
   Genes: ERR2221153.contigs.RAST.CDS.1162